Coenzyme A biosynthesis in Mucilaginibacter yixingensis

Class: Cofactor biosynthesis. Proteins placed by automatic annotation (unreviewed entries).

Sub-pathway: CoA from (R)-pantothenate
Step 1 of 5: pantothenate kinase (EC 2.7.1.33). Genes: coaX (C8P68_102324, A0A2T5JCK6)
  (R)-pantothenate + ATP = (R)-4'-phosphopantothenate + ADP + H(+) [RHEA:16373]
Step 3 of 5: phosphopantothenoylcysteine decarboxylase (EC 4.1.1.36); phosphopantothenate--cysteine ligase (CTP) (EC 6.3.2.5). Genes: coaBC (C8P68_103176, A0A2T5JAX5)
  N-[(R)-4-phosphopantothenoyl]-L-cysteine + H(+) = (R)-4'-phosphopantetheine + CO2 [RHEA:16793]
  (R)-4'-phosphopantothenate + L-cysteine + CTP = N-[(R)-4-phosphopantothenoyl]-L-cysteine + CMP + diphosphate + H(+) [RHEA:19397]
Step 4 of 5: pantetheine-phosphate adenylyltransferase (EC 2.7.7.3). Genes: coaD (C8P68_10383, A0A2T5JAN2)
  (R)-4'-phosphopantetheine + ATP + H(+) = 3'-dephospho-CoA + diphosphate [RHEA:19801]
Step 5 of 5: dephospho-CoA kinase (EC 2.7.1.24). Genes: coaE (C8P68_101554, A0A2T5JFW1)
  3'-dephospho-CoA + ATP = ADP + CoA + H(+) [RHEA:18245]
